Organism: Thiorhodococcus drewsii AZ1. Proteins placed by automatic annotation (unreviewed entries).

Sub-pathway: D-glyceraldehyde 3-phosphate and glycerone phosphate from D-glucose
Step 2 of 4: glucose-6-phosphate isomerase (EC 5.3.1.9). Genes: pgi (ThidrDRAFT_0710, G2DXI3)
  alpha-D-glucose 6-phosphate = beta-D-fructose 6-phosphate [RHEA:11816]
Step 3 of 4: diphosphate--fructose-6-phosphate 1-phosphotransferase (EC 2.7.1.90). Genes: pfp (ThidrDRAFT_2372, G2E259)
  beta-D-fructose 6-phosphate + diphosphate = beta-D-fructose 1,6-bisphosphate + phosphate + H(+) [RHEA:13613]
Step 4 of 4: fructose-bisphosphate aldolase (EC 4.1.2.13). Genes: ThidrDRAFT_3049 (G2E436)
  beta-D-fructose 1,6-bisphosphate = D-glyceraldehyde 3-phosphate + dihydroxyacetone phosphate [RHEA:14729]

Sub-pathway: D-glyceraldehyde 3-phosphate from glycerone phosphate
Step 1 of 1: triose-phosphate isomerase (EC 5.3.1.1). Genes: tpiA (ThidrDRAFT_4108, G2E745)
  D-glyceraldehyde 3-phosphate = dihydroxyacetone phosphate [RHEA:18585]

Sub-pathway: pyruvate from D-glyceraldehyde 3-phosphate
Step 2 of 5: phosphoglycerate kinase (EC 2.7.2.3). Genes: pgk (ThidrDRAFT_3051, G2E438)
  (2R)-3-phosphoglycerate + ATP = (2R)-3-phospho-glyceroyl phosphate + ADP [RHEA:14801]
Step 3 of 5: phosphoglycerate mutase (2,3-diphosphoglycerate-dependent) (EC 5.4.2.11); phosphoglycerate mutase (2,3-diphosphoglycerate-independent) (EC 5.4.2.12). Genes: gpmI (ThidrDRAFT_3176, G2E4G3)
  (2R)-2-phosphoglycerate = (2R)-3-phosphoglycerate [RHEA:15901]
Step 4 of 5: phosphopyruvate hydratase (EC 4.2.1.11). Genes: eno (ThidrDRAFT_0887, G2DXX5), eno (ThidrDRAFT_3336, G2E4X3)
  (2R)-2-phosphoglycerate = phosphoenolpyruvate + H2O [RHEA:10164]
Step 5 of 5: pyruvate kinase (EC 2.7.1.40). Genes: ThidrDRAFT_2933 (G2E3S0), ThidrDRAFT_3050 (G2E437)
  pyruvate + ATP = phosphoenolpyruvate + ADP + H(+) [RHEA:18157]

Pathway: glycolysis (carbohydrate degradation) in Thiorhodococcus drewsii AZ1.
